Pathway: Oxidative phosphorylation - Kluyveromyces marxianus
KEGG pathway kmx00190
Organism: Kluyveromyces marxianus (Eukaryotes > Fungi > Ascomycetes > Saccharomycetes)
Projected from a reference pathway through KEGG orthologs, so not all of it need apply to this organism.
Class: Metabolism > Energy metabolism

Reactions
* Succinate + Quinone => Fumarate + Hydroquinone. Quinone + Succinate <=> Hydroquinone + Fumarate (R02164, EC 1.3.5.1). Catalysed by succinate dehydrogenase (ubiquinone) flavoprotein subunit: SDH1 (KLMA_20466); succinate dehydrogenase (ubiquinone) iron-sulfur subunit: SDH2 (KLMA_80408); succinate dehydrogenase (ubiquinone) cytochrome b560 subunit: KLMA_30124; succinate dehydrogenase (ubiquinone) membrane anchor subunit: SDH4 (KLMA_50550).
* Ubiquinone + Succinate <=> Ubiquinol + Fumarate (R13223, EC 1.3.5.1). Catalysed by succinate dehydrogenase (ubiquinone) flavoprotein subunit: SDH1; succinate dehydrogenase (ubiquinone) iron-sulfur subunit: SDH2.

Other genes on the map
* CRD48_mgp02: ATP synthase subunit 9 [K02128]
* COX3 (CRD48_mgp03): cytochrome c oxidase subunit 3 [K02262]
* ATP6 (CRD48_mgp04): ATP synthase subunit 6 [K02126]
* CRD48_mgp05: ATP synthase subunit 8 [K02125]
* aI5 (CRD48_mgp08): cox1-i1 protein [K02256; EC 7.1.1.9]
* COX1 (CRD48_mgp09): cytochrome c oxidase subunit 1 [K02256; EC 7.1.1.9]
* COB (CRD48_mgp10): cytochrome b [K00412]
* COX2 (CRD48_mgp11): cytochrome c oxidase subunit 2 [K02261]
* QCR7 (KLMA_10034): cytochrome b-c1 complex subunit 7 [K00417]
* KLMA_10227: ATP synthase subunit H [K02141]
* NDI1 (KLMA_10279): rotenone-insensitive NADH-ubiquinone oxidoreductase [K03885; EC 1.6.5.9]
* QCR8 (KLMA_10390): cytochrome b-c1 complex subunit 8 [K00418]
* KLMA_10429: NADH dehydrogenase [K03885; EC 1.6.5.9]
* PMA1 (KLMA_10457): plasma membrane ATPase [K01535; EC 7.1.2.1]
* ACP1 (KLMA_10629): acyl carrier protein [K03955]
* NDE1 (KLMA_10695): external NADH-ubiquinone oxidoreductase 1 [K03885; EC 1.6.5.9]
* VMA3 (KLMA_10717): v-type proton ATPase subunit C [K02155]
* RIP1 (KLMA_10723): cytochrome b-c1 complex subunit Rieske [K00411; EC 7.1.1.8]
* ATP4 (KLMA_10765): ATP synthase subunit 4 [K02127]
* COX15 (KLMA_20033): cytochrome c oxidase assembly protein COX15 [K02259; EC 1.17.99.9]
* PPA2 (KLMA_20062): inorganic pyrophosphatase [K01507; EC 3.6.1.1]
* VMA16 (KLMA_20085): v-type proton ATPase subunit c'' [K03661]
* COX13 (KLMA_20299): cytochrome c oxidase subunit 6A [K02266]
* VMA7 (KLMA_20464): v-type proton ATPase subunit F [K02151]
* COX4 (KLMA_20491): cytochrome c oxidase subunit 4 [K02265]
* VMA2 (KLMA_20708): v-type proton ATPase subunit B [K02147]
* COX11 (KLMA_20798): uncharacterized protein [K02258]
* ATP16 (KLMA_30187): ATP synthase subunit delta [K02134]
* QCR9 (KLMA_30208): C reductase complex [K00419]
* KLMA_30226: cytochrome c oxidase copper chaperone [K02260]
* CYT1 (KLMA_30267): cytochrome c1 [K00413]
* CYCK (KLMA_30284): cytochrome c [K08738]
* ATP20 (KLMA_30306): ATP synthase subunit G [K02140]
* VMA10 (KLMA_30420): v-type proton ATPase subunit G [K02152]
* atpH (KLMA_30431): ATP synthase subunit 5 [K02137]
* COX10 (KLMA_30468): protoheme IX farnesyltransferase [K02257; EC 2.5.1.141]
* VMA8 (KLMA_30660): v-type proton ATPase subunit D [K02149]
* COX12 (KLMA_40066): cytochrome c oxidase subunit 6B [K02267]
* COX6 (KLMA_40253): cytochrome c oxidase subunit 6 [K02264]
* VPH1 (KLMA_40417): v-type proton ATPase subunit A [K02154]
* VMA6 (KLMA_40440): v-type proton ATPase subunit D [K02146]
* COX9 (KLMA_40467): cytochrome c oxidase subunit 7A [K02269]
* COX8 (KLMA_40468): cytochrome c oxidase polypeptide VIII [K02272]
* QCR2 (KLMA_40479): cytochrome b-c1 complex subunit 2 [K00415]
* KLMA_40511: ATP synthase subunit J [K02142]
* VMA4 (KLMA_50109): v-type proton ATPase subunit E [K02150]
* KLMA_50135: ATP synthase subunit H [K02141]
* ATP3 (KLMA_50237): ATP synthase subunit gamma [K02136]
* TIM11 (KLMA_50351): ATP synthase subunit E [K01549]
* QCR6 (KLMA_50475): cytochrome b-c1 complex subunit 6 [K00416]
* IPP1 (KLMA_60131): inorganic pyrophosphatase [K01507; EC 3.6.1.1]
* KLMA_60137: ATP synthase subunit K [K02143]
* ATP7 (KLMA_60151): ATP synthase subunit D [K02138]
* VMA5 (KLMA_60175): v-type proton ATPase subunit C [K02148]
* STV1 (KLMA_60192): v-type proton ATPase subunit A [K02154]
* ATP2 (KLMA_60435): ATP synthase subunit beta [K02133; EC 7.1.2.2]
* VMA1 (KLMA_60497): v-type proton ATPase catalytic subunit A [K02145; EC 7.1.2.2]
* COR1 (KLMA_70095): cytochrome b-c1 complex subunit 1 [K00414]
* VMA13 (KLMA_70122): v-type proton ATPase subunit H [K02144]
* ATP1 (KLMA_70140): ATP synthase subunit alpha [K02132]
* VMA11 (KLMA_70216): v-type proton ATPase 16 kDa proteolipid subunit 2 [K02155]
* KLMA_80022: ATP synthase subunit epsilon [K02135]
* KLMA_80086: uncharacterized protein [K02143]
* COX5A (KLMA_80159): cytochrome c oxidase polypeptide 5A [K02263]
* COX7 (KLMA_80322): cytochrome c oxidase subunit 7 [K02269]

Modules complete in this genome
* Succinate dehydrogenase (ubiquinone) (M00148)
* Cytochrome bc1 complex respiratory unit (M00151)
